Organism: Domibacillus antri. Proteins placed by automatic annotation (unreviewed entries).

Sub-pathway: ppGpp from GTP
Step 1 of 2: GTP diphosphokinase (EC 2.7.6.5). Genes: BTO30_05715 (A0A1Q8Q842)
  GTP + ATP = guanosine 3'-diphosphate 5'-triphosphate + AMP [RHEA:22088]

Not placed at a step:
Other members. Genes: BTO30_02580 (A0A1Q8Q9A8)

Pathway: ppGpp biosynthesis (purine metabolism) in Domibacillus antri.
